# Carbohydrate metabolism > fermentation > acetic acid biosynthesis > alcohol dehydrogenase (ADH)

Organism: Coffea canephora
Source: MapMan bin assignment (PLAZA 5.0)

Genes assigned to this bin (4):
- Cc07_g18190
- Cc07_g18150
- Cc01_g17340
- Cc10_g12960

Identifier: 3.11.1.2
Parent bin: Carbohydrate metabolism > fermentation > acetic acid biosynthesis
